# 14 > 7 > 1 > 2 > 10

Organism: Solanum tuberosum
Source: MapMan bin assignment (Mercator4 v7, UniTato)

Genes assigned to this bin (1):
- Soltu.DM.01G035660

Identifier: 14.7.1.2.10
Parent bin: RNA biosynthesis > organellar gene expression machinery > plastid-encoded RNA polymerase (PEP) complex > essential co-factor components
